Fe-Mo cofactor biosynthesis in Desulfofundulus salinus

Class: Cofactor biosynthesis. Proteins placed by automatic annotation (unreviewed entries).

Other members. Genes: D7024_03620 (A0A494WZN5)
